Tryptophan metabolism in Selenomonas infelix ATCC 43532
Subsystem of AGORA2 Selenomonas infelix ATCC 43532, a genome-scale metabolic model of Selenomonas infelix ATCC 43532, version 2.01. It holds 7 reactions and 6 genes.

1. anthranilate synthase, EC 4.1.3.27
   chorismate + L-glutamine -> anthranilate + L-glutamate + H+ + Pyruvate  (cytosol)
   Genes: HMPREF9334_RS00505 and HMPREF9334_RS00500

2. anthranilate phosphoribosyltransferase, EC 2.4.2.18
   anthranilate + 5-Phospho-alpha-D-ribose 1-diphosphate -> Diphosphate + N-(5-Phospho-D-ribosyl)anthranilate  (cytosol)
   Genes: HMPREF9334_RS06115

3. phosphoribosylanthranilate isomerase, EC 5.3.1.24
   N-(5-Phospho-D-ribosyl)anthranilate <-> 1-(2-Carboxyphenylamino)-1-deoxy-D-ribulose 5-phosphate  (cytosol)
   Genes: HMPREF9334_RS00205

4. anthranilate synthase 2, EC 4.1.3.27
   chorismate + Ammonium -> anthranilate + H2O + H+ + Pyruvate  (cytosol)
   Genes: HMPREF9334_RS00505 and HMPREF9334_RS00500

5. tryptophan synthase (indoleglycerol phosphate), EC 4.2.1.20
   C-(3-Indolyl)-glycerol 3-phosphate + L-serine -> Glyceraldehyde 3-phosphate + H2O + L-tryptophan  (cytosol)
   Genes: HMPREF9334_RS00195 and HMPREF9334_RS11955

6. (1S,2R)-1-C-(indol-3-yl)glycerol 3-phosphate, EC 4.2.1.20
   C-(3-Indolyl)-glycerol 3-phosphate <-> Glyceraldehyde 3-phosphate + Indole  (cytosol)
   Genes: HMPREF9334_RS11955 and HMPREF9334_RS00195

7. tryptophan synthase (indole), EC 4.2.1.122, 4.2.1.20
   Indole + L-serine -> H2O + L-tryptophan  (cytosol)
   Genes: HMPREF9334_RS11955 and HMPREF9334_RS00195

Genes: HMPREF9334_RS06115, HMPREF9334_RS00505, HMPREF9334_RS00500, HMPREF9334_RS00205, HMPREF9334_RS00195, HMPREF9334_RS11955